Organism: Pseudomonas abyssi. Proteins placed by automatic annotation (unreviewed entries).

Member: diguanylate cyclase (EC 2.7.7.65). Genes: CNQ84_07820 (A0A2A3MK03), ASB58_10315 (A0A395R5P8)
  2 GTP = 3',3'-c-di-GMP + 2 diphosphate [RHEA:24898]

Pathway: 3',5'-cyclic di-GMP biosynthesis (purine metabolism) in Pseudomonas abyssi.
